Lysine biosynthesis in Candidatus Paracaedibacteraceae bacterium Lake Konstanz

Genome GCA_014896945.1 (Alphaproteobacteria); 6 of 12 orthologous groups present.

- MetL1, Aspartate kinase (COG0527; EC 2.7.2.4): CPBP_00994 (QOL20212.1, 384 aa)
  L-aspartate + ATP = 4-phospho-L-aspartate + ADP
- Asd, Aspartate-semialdehyde dehydrogenase (COG0136; EC 1.2.1.11): CPBP_00053 (QOL19304.1, 334 aa)
  L-aspartate 4-semialdehyde + phosphate + NADP(+) = 4-phospho-L-aspartate + NADPH + H(+)
- DapA, 4-hydroxy-tetrahydrodipicolinate synthase (COG0329; EC 4.3.3.7): CPBP_00940 (QOL20159.1, 293 aa)
  L-aspartate 4-semialdehyde + pyruvate = (2S,4S)-4-hydroxy-2,3,4,5-tetrahydrodipicolinate + H2O + H(+)
- DapB, 4-hydroxy-tetrahydrodipicolinate reductase (COG0289; EC 1.17.1.8): CPBP_00052 (QOL19303.1, 272 aa)
  (1) (S)-2,3,4,5-tetrahydrodipicolinate + NAD(+) + H2O = (2S,4S)-4-hydroxy-2,3,4,5-tetrahydrodipicolinate + NADH + H(+). (2) (S)-2,3,4,5-tetrahydrodipicolinate + NADP(+) + H2O = (2S,4S)-4-hydroxy-2,3,4,5-tetrahydrodipicolinate + NADPH + H(+)
- DapD, Tetrahydrodipicolinate N-succinyltransferase (COG2171; EC 2.3.1.117): CPBP_00874 (QOL20095.1, 268 aa)
  (S)-2,3,4,5-tetrahydrodipicolinate + succinyl-CoA + H2O = (S)-2-succinylamino-6-oxoheptanedioate + CoA
- DapF, Diaminopimelate epimerase (COG0253; EC 5.1.1.7): CPBP_00552 (QOL19784.1, 262 aa)
  (2S,6S)-2,6-diaminopimelate = meso-2,6-diaminopimelate
Not found in this genome: AbgB (COG1473), LysA (COG0019), ARO8 (COG1167), LysX (COG0189), Lys2b (COG3320), Saccharopine reductase (COG1748)
